Propanoate metabolism in Cutibacterium acnes PA 21 1 L1
Subsystem of AGORA2 Cutibacterium acnes PA 21 1 L1, a genome-scale metabolic model of Cutibacterium acnes PA 21 1 L1, version 2.01. It holds 7 reactions and 5 genes.

1. Acetoacetyl Coenzyme A:Acetate Coa-Transferase, EC 6.2.1.16
   Acetoacetate + ATP + CoA => Acetoacetyl-CoA + AMP + Diphosphate  (cytosol)
   Genes: (Cutibacterium_acnes_PA_21_1_L1__.RAST.CDS.2371 or Cutibacterium_acnes_PA_21_1_L1__.RAST.CDS.1846 or Cutibacterium_acnes_PA_21_1_L1__.RAST.CDS.1747) and unknown gene

2. Methylmalonyl-CoA mutase, EC 5.4.99.2
   Succinyl-CoA <=> (R)-methylmalonyl-CoA(5-)  (cytosol)
   Genes: Cutibacterium_acnes_PA_21_1_L1__.RAST.CDS.644

3. methylmalonyl-CoA epimerase, EC 5.1.99.1
   (R)-methylmalonyl-CoA(5-) <=> (S)-methylmalonyl-CoA(5-)  (cytosol)

4. S 2 Methyl 3 oxopropanoyl CoA pyruvate carboxyltransferase
   (S)-methylmalonyl-CoA(5-) + Pyruvate <=> Oxaloacetate + Propanoyl-CoA  (cytosol)

5. Phosphate acetyltransferase, EC 2.3.1.8
   phosphate + Propanoyl-CoA => CoA + Propanoyl phosphate  (cytosol)

6. Propionate kinase, EC 2.7.2.1
   ADP + Propanoyl phosphate <=> ATP + Propionate  (cytosol)

7. Acetate Coenzyme A Ligase (ADP-Forming), EC 6.2.1.13
   ATP + CoA + Propionate => ADP + phosphate + Propanoyl-CoA  (cytosol)
   Genes: unknown gene and Cutibacterium_acnes_PA_21_1_L1__.RAST.CDS.984